MapMan bin: Phytohormone action > ethylene > perception and signal transduction > signal transducer (EIN2)
Species: Gossypium hirsutum
Database: MapMan bin assignment (PLAZA 5.0)
Identifier: 11.5.2.6
Parent bin: Phytohormone action > ethylene > perception and signal transduction

Genes assigned to this bin (7):
Gohir.A09G149000, Gohir.D04G112300, Gohir.D11G343600, Gohir.D09G144900, Gohir.D09G094300, Gohir.A04G073500, Gohir.A11G324380
